One subsystem of EMBL GEMs Duganella sacchari Sac 22, a genome-scale metabolic model of Duganella sacchari Sac 22: 168 reactions and 21 genes.
The model file names no subsystems; reactions are grouped by the subsystem or pathway that their identifiers have in BiGG, VMH, KEGG or MetaCyc, so a group may be only a fragment of its pathway.

1. Acyl-(acyl carrier protein):phosphate acyltransferase (C12:0)
   Dodecanoyl-ACP (n-C12:0ACP) + H+ + Phosphate -> Acyl carrier protein + Dodecanoly-phosphate (n-C12:0)  (cytosol)
   Genes: WP_072783808.1 or (WP_055936274.1 and WP_072783808.1)

2. Acyl-phosphate:glycerol-3-phosphate acyltransferase (C12:0)
   Dodecanoly-phosphate (n-C12:0) + Glycerol 3-phosphate -> 1-dodecanoyl-sn-glycerol 3-phosphate + H+ + Phosphate  (cytosol)
   Genes: WP_072788696.1

3. 1-tetradecanoyl-sn-glycerol 3-phosphate O-acyltransferase (n-C12:0), EC 2.3.1.51
   1-dodecanoyl-sn-glycerol 3-phosphate + Dodecanoyl-ACP (n-C12:0ACP) -> Acyl carrier protein + 1,2-didodecanoyl-sn-glycerol 3-phosphate  (cytosol)
   Genes: WP_072788582.1

4. CDP-diacylglycerol synthetase (n-C12:0), EC 2.7.7.41
   CTP + H+ + 1,2-didodecanoyl-sn-glycerol 3-phosphate -> CDP-1,2-didodecanoylglycerol + Diphosphate  (cytosol)
   Genes: WP_072784453.1

5. Phosphatidylglycerol synthase (n-C12:0), EC 2.7.8.5
   CDP-1,2-didodecanoylglycerol + Glycerol 3-phosphate -> CMP + H+ + Phosphatidylglycerophosphate (didodecanoyl, n-C12:0)  (cytosol)
   Genes: WP_072783841.1

6. Phosphatidylserine syntase (n-C12:0), EC 2.7.8.8
   CDP-1,2-didodecanoylglycerol + L-Serine -> CMP + H+ + Phosphatidylserine (didodecanoyl, n-C12:0)  (cytosol)
   Genes: WP_072780692.1 or WP_072783599.1

7. Phosphatidylserine decarboxylase (n-C12:0), EC 4.1.1.65
   H+ + Phosphatidylserine (didodecanoyl, n-C12:0) -> CO2 + Phosphatidylethanolamine (didodecanoyl, n-C12:0)  (cytosol)
   Genes: WP_084560291.1

8. Phosphatidate phosphatase (n-C12:0)
   H2O + 1,2-didodecanoyl-sn-glycerol 3-phosphate -> 1,2-Diacyl-sn-glycerol (didodecanoyl, n-C12:0) + Phosphate  (cytosol)

9. Diacylglycerol kinase (n-C12:0)
   1,2-Diacyl-sn-glycerol (didodecanoyl, n-C12:0) + ATP -> ADP + H+ + 1,2-didodecanoyl-sn-glycerol 3-phosphate  (cytosol)
   Genes: WP_072786317.1 or WP_072787892.1

10. Acylphosphatase (C12:0)
   Dodecanoly-phosphate (n-C12:0) + H2O -> Dodecanoate (n-C12:0) + 2 H+ + Phosphate  (cytosol)
   Genes: WP_072786683.1

11. 2-acyl-glycerophospho-ethanolamine acyltransferase (n-C12:0)
   2-Acyl-sn-glycero-3-phosphoethanolamine (n-C12:0) + ATP + Dodecanoate (n-C12:0) -> AMP + Phosphatidylethanolamine (didodecanoyl, n-C12:0) + Diphosphate  (cytosol)
   Genes: WP_072780946.1

12. 2-acyl-glycerophospho-glycerol acyltransferase (n-C12:0)
   2-Acyl-sn-glycero-3-phosphoglycerol (n-C12:0) + ATP + Dodecanoate (n-C12:0) -> AMP + Phosphatidylglycerol (didodecanoyl, n-C12:0) + Diphosphate  (cytosol)
   Genes: WP_072780946.1

13. Acyl-(acyl carrier protein):phosphate acyltransferase (C14:0)
   H+ + Myristoyl-ACP (n-C14:0ACP) + Phosphate -> Acyl carrier protein + Tetradecanoyl-phosphate (n-C14:0)  (cytosol)
   Genes: WP_072783808.1 or (WP_055936274.1 and WP_072783808.1)

14. Acyl-phosphate:glycerol-3-phosphate acyltransferase (C14:0)
   Glycerol 3-phosphate + Tetradecanoyl-phosphate (n-C14:0) -> 1-tetradecanoyl-sn-glycerol 3-phosphate + H+ + Phosphate  (cytosol)
   Genes: WP_072788696.1

15. 1-tetradecanoyl-sn-glycerol 3-phosphate O-acyltransferase (n-C14:0), EC 2.3.1.51
   1-tetradecanoyl-sn-glycerol 3-phosphate + Myristoyl-ACP (n-C14:0ACP) -> Acyl carrier protein + 1,2-ditetradecanoyl-sn-glycerol 3-phosphate  (cytosol)
   Genes: WP_072788582.1

16. CDP-diacylglycerol synthetase (n-C14:0), EC 2.7.7.41
   CTP + H+ + 1,2-ditetradecanoyl-sn-glycerol 3-phosphate -> CDP-1,2-ditetradecanoylglycerol + Diphosphate  (cytosol)

17. Phosphatidylglycerol synthase (n-C14:0)
   CDP-1,2-ditetradecanoylglycerol + Glycerol 3-phosphate -> CMP + H+ + Phosphatidylglycerophosphate (ditetradecanoyl, n-C14:0)  (cytosol)
   Genes: WP_072783841.1

18. Phosphatidylserine syntase (n-C14:0)
   CDP-1,2-ditetradecanoylglycerol + L-Serine -> CMP + H+ + Phosphatidylserine (ditetradecanoyl, n-C14:0)  (cytosol)
   Genes: WP_072783599.1

19. Phosphatidylserine decarboxylase (n-C14:0)
   H+ + Phosphatidylserine (ditetradecanoyl, n-C14:0) -> CO2 + Phosphatidylethanolamine (ditetradecanoyl, n-C14:0)  (cytosol)
   Genes: WP_084560291.1

20. Phosphatidate phosphatase (n-C14:0)
   H2O + 1,2-ditetradecanoyl-sn-glycerol 3-phosphate -> 1,2-Diacyl-sn-glycerol (ditetradecanoyl, n-C14:0) + Phosphate  (cytosol)

21. Diacylglycerol kinase (n-C14:0)
   1,2-Diacyl-sn-glycerol (ditetradecanoyl, n-C14:0) + ATP -> ADP + H+ + 1,2-ditetradecanoyl-sn-glycerol 3-phosphate  (cytosol)
   Genes: WP_072786317.1 or WP_072787892.1

22. Acylphosphatase (C14:0)
   H2O + Tetradecanoyl-phosphate (n-C14:0) -> 2 H+ + Phosphate + Tetradecanoate (n-C14:0)  (cytosol)
   Genes: WP_072786683.1

23. 2-acyl-glycerophospho-ethanolamine acyltransferase (n-C14:0)
   2-Acyl-sn-glycero-3-phosphoethanolamine (n-C14:0) + ATP + Tetradecanoate (n-C14:0) -> AMP + Phosphatidylethanolamine (ditetradecanoyl, n-C14:0) + Diphosphate  (cytosol)
   Genes: WP_072780946.1

24. 2-acyl-glycerophospho-glycerol acyltransferase (n-C14:0)
   2-Acyl-sn-glycero-3-phosphoglycerol (n-C14:0) + ATP + Tetradecanoate (n-C14:0) -> AMP + Phosphatidylglycerol (ditetradecanoyl, n-C14:0) + Diphosphate  (cytosol)
   Genes: WP_072780946.1

25. Acyl-(acyl carrier protein):phosphate acyltransferase (C14:1)
   H+ + Phosphate + Cis-tetradec-7-enoyl-[acyl-carrier protein] (n-C14:1) -> Acyl carrier protein + Tetradecanoyl-phosphate (n-C14:1)  (cytosol)
   Genes: WP_072783808.1 or (WP_055936274.1 and WP_072783808.1)

26. Acyl-phosphate:glycerol-3-phosphate acyltransferase (C14:1)
   Glycerol 3-phosphate + Tetradecanoyl-phosphate (n-C14:1) -> 1-tetradec-7-enoyl-sn-glycerol 3-phosphate + H+ + Phosphate  (cytosol)
   Genes: WP_072788696.1

27. 1-tetradec-7-enoyl-sn-glycerol 3-phosphate O-acyltransferase (n-C14:1), EC 2.3.1.51
   1-tetradec-7-enoyl-sn-glycerol 3-phosphate + Cis-tetradec-7-enoyl-[acyl-carrier protein] (n-C14:1) -> Acyl carrier protein + 1,2-ditetradec-7-enoyl-sn-glycerol 3-phosphate  (cytosol)
   Genes: WP_072788582.1

28. CDP-diacylglycerol synthetase (n-C14:1), EC 2.7.7.41
   CTP + H+ + 1,2-ditetradec-7-enoyl-sn-glycerol 3-phosphate -> CDP-1,2-ditetradec-7-enoylglycerol + Diphosphate  (cytosol)

29. Phosphatidylglycerol synthase (n-C14:1)
   CDP-1,2-ditetradec-7-enoylglycerol + Glycerol 3-phosphate -> CMP + H+ + Phosphatidylglycerophosphate (ditetradec-7-enoyl, n-C14:1)  (cytosol)
   Genes: WP_072783841.1

30. Phosphatidylserine syntase (n-C14:1)
   CDP-1,2-ditetradec-7-enoylglycerol + L-Serine -> CMP + H+ + Phosphatidylserine (ditetradec-7-enoyl, n-C14:1)  (cytosol)
   Genes: WP_072783599.1

31. Phosphatidylserine decarboxylase (n-C14:1)
   H+ + Phosphatidylserine (ditetradec-7-enoyl, n-C14:1) -> CO2 + Phosphatidylethanolamine (ditetradec-7-enoyl, n-C14:1)  (cytosol)
   Genes: WP_084560291.1

32. Phosphatidate phosphatase (n-C14:1)
   H2O + 1,2-ditetradec-7-enoyl-sn-glycerol 3-phosphate -> 1,2-Diacyl-sn-glycerol (ditetradec-7-enoyl, n-C14:1) + Phosphate  (cytosol)

33. Diacylglycerol kinase (n-C14:1)
   1,2-Diacyl-sn-glycerol (ditetradec-7-enoyl, n-C14:1) + ATP -> ADP + H+ + 1,2-ditetradec-7-enoyl-sn-glycerol 3-phosphate  (cytosol)
   Genes: WP_072786317.1 or WP_072787892.1

34. Acylphosphatase (C14:1)
   H2O + Tetradecanoyl-phosphate (n-C14:1) -> 2 H+ + Phosphate + Tetradecenoate (n-C14:1)  (cytosol)
   Genes: WP_072786683.1

35. 2-acyl-glycerophospho-ethanolamine acyltransferase (n-C14:1)
   2-Acyl-sn-glycero-3-phosphoethanolamine (n-C14:1) + ATP + Tetradecenoate (n-C14:1) -> AMP + Phosphatidylethanolamine (ditetradec-7-enoyl, n-C14:1) + Diphosphate  (cytosol)
   Genes: WP_072780946.1

36. 2-acyl-glycerophospho-glycerol acyltransferase (n-C14:1)
   2-Acyl-sn-glycero-3-phosphoglycerol (n-C14:1) + ATP + Tetradecenoate (n-C14:1) -> AMP + Phosphatidylglycerol (ditetradec-7-enoyl, n-C14:1) + Diphosphate  (cytosol)
   Genes: WP_072780946.1

37. Acyl-(acyl carrier protein):phosphate acyltransferase (C16:0)
   H+ + Palmitoyl-ACP (n-C16:0ACP) + Phosphate -> Acyl carrier protein + Hexadecanoyl-phosphate (n-C16:0)  (cytosol)
   Genes: WP_072783808.1 or (WP_055936274.1 and WP_072783808.1)

38. Acyl-phosphate:glycerol-3-phosphate acyltransferase (C16:0)
   Glycerol 3-phosphate + Hexadecanoyl-phosphate (n-C16:0) -> 1-hexadecanoyl-sn-glycerol 3-phosphate + H+ + Phosphate  (cytosol)
   Genes: WP_072788696.1

39. 1-hexadecanoyl-sn-glycerol 3-phosphate O-acyltransferase (n-C16:0), EC 2.3.1.51
   1-hexadecanoyl-sn-glycerol 3-phosphate + Palmitoyl-ACP (n-C16:0ACP) -> Acyl carrier protein + 1,2-dihexadecanoyl-sn-glycerol 3-phosphate  (cytosol)
   Genes: WP_072788582.1

40. CDP-diacylglycerol synthetase (n-C16:0), EC 2.7.7.41
   CTP + H+ + 1,2-dihexadecanoyl-sn-glycerol 3-phosphate -> CDP-1,2-dihexadecanoylglycerol + Diphosphate  (cytosol)
   Genes: WP_072784453.1

41. CDPPT160
   CDP-1,2-dihexadecanoylglycerol + Myo-Inositol -> CMP + H+ + Phosphatidyl 1D myo inositol  (cytosol)

42. Phosphatidylglycerol synthase (n-C16:0), EC 2.7.8.5
   CDP-1,2-dihexadecanoylglycerol + Glycerol 3-phosphate -> CMP + H+ + Phosphatidylglycerophosphate (dihexadecanoyl, n-C16:0)  (cytosol)
   Genes: WP_072783841.1

43. Phosphatidylserine syntase (n-C16:0), EC 2.7.8.8
   CDP-1,2-dihexadecanoylglycerol + L-Serine -> CMP + H+ + Phosphatidylserine (dihexadecanoyl, n-C16:0)  (cytosol)
   Genes: WP_072780692.1 or WP_072783599.1

44. Phosphatidylserine decarboxylase (n-C16:0), EC 4.1.1.65
   H+ + Phosphatidylserine (dihexadecanoyl, n-C16:0) -> CO2 + Phosphatidylethanolamine (dihexadecanoyl, n-C16:0)  (cytosol)
   Genes: WP_084560291.1

45. Phosphatidate phosphatase (n-C16:0), EC 3.1.3.4
   H2O + 1,2-dihexadecanoyl-sn-glycerol 3-phosphate -> 1,2-Diacyl-sn-glycerol (dihexadecanoyl, n-C16:0) + Phosphate  (cytosol)
   Genes: WP_072786259.1

46. Diacylglycerol kinase (n-C16:0), EC 2.7.1.107
   1,2-Diacyl-sn-glycerol (dihexadecanoyl, n-C16:0) + ATP -> ADP + H+ + 1,2-dihexadecanoyl-sn-glycerol 3-phosphate  (cytosol)
   Genes: WP_072786317.1 or WP_072787892.1

47. Acylphosphatase (C16:0)
   H2O + Hexadecanoyl-phosphate (n-C16:0) -> 2 H+ + Hexadecanoate (n-C16:0) + Phosphate  (cytosol)
   Genes: WP_072786683.1

48. 2-acyl-glycerophospho-ethanolamine acyltransferase (n-C16:0), EC 2.3.1.40
   2-Acyl-sn-glycero-3-phosphoethanolamine (n-C16:0) + ATP + Hexadecanoate (n-C16:0) -> AMP + Phosphatidylethanolamine (dihexadecanoyl, n-C16:0) + Diphosphate  (cytosol)
   Genes: WP_072780946.1

49. 2-acyl-glycerophospho-glycerol acyltransferase (n-C16:0)
   2-Acyl-sn-glycero-3-phosphoglycerol (n-C16:0) + ATP + Hexadecanoate (n-C16:0) -> AMP + Phosphatidylglycerol (dihexadecanoyl, n-C16:0) + Diphosphate  (cytosol)
   Genes: WP_072780946.1

50. Acyl-(acyl carrier protein):phosphate acyltransferase (C16:1)
   H+ + Cis-hexadec-9-enoyl-[acyl-carrier protein] (n-C16:1) + Phosphate -> Acyl carrier protein + Hexadecanoyl-phosphate (n-C16:1)  (cytosol)
   Genes: WP_072783808.1 or (WP_055936274.1 and WP_072783808.1)

51. Acyl-phosphate:glycerol-3-phosphate acyltransferase (C16:1)
   Glycerol 3-phosphate + Hexadecanoyl-phosphate (n-C16:1) -> 1-hexadec-9-enoyl-sn-glycerol 3-phosphate + H+ + Phosphate  (cytosol)
   Genes: WP_072788696.1

52. 1-hexadec-7-enoyl-sn-glycerol 3-phosphate O-acyltransferase (n-C16:1), EC 2.3.1.51
   1-hexadec-9-enoyl-sn-glycerol 3-phosphate + Cis-hexadec-9-enoyl-[acyl-carrier protein] (n-C16:1) -> Acyl carrier protein + 1,2-dihexadec-9-enoyl-sn-glycerol 3-phosphate  (cytosol)
   Genes: WP_072788582.1

53. CDP-diacylglycerol synthetase (n-C16:1), EC 2.7.7.41
   CTP + H+ + 1,2-dihexadec-9-enoyl-sn-glycerol 3-phosphate -> CDP-1,2-dihexadec-9-enoylglycerol + Diphosphate  (cytosol)
   Genes: WP_072784453.1

54. Phosphatidylglycerol synthase (n-C16:1), EC 2.7.8.5
   CDP-1,2-dihexadec-9-enoylglycerol + Glycerol 3-phosphate -> CMP + H+ + Phosphatidylglycerophosphate (dihexadec-9-enoyl, n-C16:1)  (cytosol)
   Genes: WP_072783841.1

55. Phosphatidylserine syntase (n-C16:1), EC 2.7.8.8
   CDP-1,2-dihexadec-9-enoylglycerol + L-Serine -> CMP + H+ + Phosphatidylserine (dihexadec-9-enoyl, n-C16:1)  (cytosol)
   Genes: WP_072780692.1 or WP_072783599.1

56. Phosphatidylserine decarboxylase (n-C16:1), EC 4.1.1.65
   H+ + Phosphatidylserine (dihexadec-9-enoyl, n-C16:1) -> CO2 + Phosphatidylethanolamine (dihexadec-9enoyl, n-C16:1)  (cytosol)
   Genes: WP_084560291.1

57. Acylphosphatase (C16:1)
   H2O + Hexadecanoyl-phosphate (n-C16:1) -> 2 H+ + Hexadecenoate (n-C16:1) + Phosphate  (cytosol)
   Genes: WP_072786683.1

58. 2-acyl-glycerophospho-ethanolamine acyltransferase (n-C16:1)
   2-Acyl-sn-glycero-3-phosphoethanolamine (n-C16:1) + ATP + Hexadecenoate (n-C16:1) -> AMP + Phosphatidylethanolamine (dihexadec-9enoyl, n-C16:1) + Diphosphate  (cytosol)
   Genes: WP_072780946.1

59. 2-acyl-glycerophospho-glycerol acyltransferase (n-C16:1)
   2-Acyl-sn-glycero-3-phosphoglycerol (n-C16:1) + ATP + Hexadecenoate (n-C16:1) -> AMP + Phosphatidylglycerol (dihexadec-9-enoyl, n-C16:1) + Diphosphate  (cytosol)
   Genes: WP_072780946.1

60. Acyl-(acyl carrier protein):phosphate acyltransferase (C18:0)
   H+ + Octadecanoyl-ACP (n-C18:0ACP) + Phosphate -> Acyl carrier protein + Octadecanoyl-phosphate (n-C18:0)  (cytosol)
   Genes: WP_072783808.1 or (WP_055936274.1 and WP_072783808.1)

61. Acyl-phosphate:glycerol-3-phosphate acyltransferase (C18:0)
   Glycerol 3-phosphate + Octadecanoyl-phosphate (n-C18:0) -> 1-octadecanoyl-sn-glycerol 3-phosphate + H+ + Phosphate  (cytosol)
   Genes: WP_072788696.1

62. 1-octadecanoyl-sn-glycerol 3-phosphate O-acyltransferase (n-C18:0), EC 2.3.1.51
   1-octadecanoyl-sn-glycerol 3-phosphate + Octadecanoyl-ACP (n-C18:0ACP) -> Acyl carrier protein + 1,2-dioctadecanoyl-sn-glycerol 3-phosphate  (cytosol)
   Genes: WP_072788582.1

63. CDP-diacylglycerol synthetase (n-C18:0), EC 2.7.7.41
   CTP + H+ + 1,2-dioctadecanoyl-sn-glycerol 3-phosphate -> CDP-1,2-dioctadecanoylglycerol + Diphosphate  (cytosol)
   Genes: WP_072784453.1

64. Phosphatidylglycerol synthase (n-C18:0), EC 2.7.8.5
   CDP-1,2-dioctadecanoylglycerol + Glycerol 3-phosphate -> CMP + H+ + Phosphatidylglycerophosphate (dioctadecanoyl, n-C18:0)  (cytosol)
   Genes: WP_072783841.1

65. Phosphatidylserine syntase (n-C18:0), EC 2.7.8.8
   CDP-1,2-dioctadecanoylglycerol + L-Serine -> CMP + H+ + Phosphatidylserine (dioctadecanoyl, n-C18:0)  (cytosol)
   Genes: WP_072780692.1 or WP_072783599.1

66. Phosphatidylserine decarboxylase (n-C18:0), EC 4.1.1.65
   H+ + Phosphatidylserine (dioctadecanoyl, n-C18:0) -> CO2 + Phosphatidylethanolamine (dioctadecanoyl, n-C18:0)  (cytosol)
   Genes: WP_084560291.1

67. Phosphatidate phosphatase (n-C18:0)
   H2O + 1,2-dioctadecanoyl-sn-glycerol 3-phosphate -> 1,2-Diacyl-sn-glycerol (dioctadecanoyl, n-C18:0) + Phosphate  (cytosol)

68. Diacylglycerol kinase (n-C18:0)
   1,2-Diacyl-sn-glycerol (dioctadecanoyl, n-C18:0) + ATP -> ADP + H+ + 1,2-dioctadecanoyl-sn-glycerol 3-phosphate  (cytosol)
   Genes: WP_072786317.1 or WP_072787892.1

69. Acylphosphatase (C18:0)
   H2O + Octadecanoyl-phosphate (n-C18:0) -> 2 H+ + Octadecanoate (n-C18:0) + Phosphate  (cytosol)
   Genes: WP_072786683.1

70. 2-acyl-glycerophospho-ethanolamine acyltransferase (n-C18:0), EC 2.3.1.40
   2-Acyl-sn-glycero-3-phosphoethanolamine (n-C18:0) + ATP + Octadecanoate (n-C18:0) -> AMP + Phosphatidylethanolamine (dioctadecanoyl, n-C18:0) + Diphosphate  (cytosol)
   Genes: WP_072780946.1

71. 2-acyl-glycerophospho-glycerol acyltransferase (n-C18:0)
   2-Acyl-sn-glycero-3-phosphoglycerol (n-C18:0) + ATP + Octadecanoate (n-C18:0) -> AMP + Phosphatidylglycerol (dioctadecanoyl, n-C18:0) + Diphosphate  (cytosol)
   Genes: WP_072780946.1

72. Acyl-(acyl carrier protein):phosphate acyltransferase (C18:1)
   H+ + Cis-octadec-11-enoyl-[acyl-carrier protein] (n-C18:1) + Phosphate -> Acyl carrier protein + Octadecanoyl-phosphate (n-C18:1)  (cytosol)
   Genes: WP_072783808.1 or (WP_055936274.1 and WP_072783808.1)

73. Acyl-phosphate:glycerol-3-phosphate acyltransferase (C18:1)
   Glycerol 3-phosphate + Octadecanoyl-phosphate (n-C18:1) -> 1-octadec-11-enoyl-sn-glycerol 3-phosphate + H+ + Phosphate  (cytosol)
   Genes: WP_072788696.1

74. 1-octadec-7-enoyl-sn-glycerol 3-phosphate O-acyltransferase (n-C18:1), EC 2.3.1.51
   1-octadec-11-enoyl-sn-glycerol 3-phosphate + Cis-octadec-11-enoyl-[acyl-carrier protein] (n-C18:1) -> Acyl carrier protein + 1,2-dioctadec-11-enoyl-sn-glycerol 3-phosphate  (cytosol)
   Genes: WP_072788582.1

75. CDP-diacylglycerol synthetase (n-C18:1), EC 2.7.7.41
   CTP + H+ + 1,2-dioctadec-11-enoyl-sn-glycerol 3-phosphate -> CDP-1,2-dioctadec-11-enoylglycerol + Diphosphate  (cytosol)
   Genes: WP_072784453.1

76. Phosphatidylglycerol synthase (n-C18:1), EC 2.7.8.5
   CDP-1,2-dioctadec-11-enoylglycerol + Glycerol 3-phosphate -> CMP + H+ + Phosphatidylglycerophosphate (dioctadec-11-enoyl, n-C18:1)  (cytosol)
   Genes: WP_072783841.1

77. Phosphatidylserine syntase (n-C18:1), EC 2.7.8.8
   CDP-1,2-dioctadec-11-enoylglycerol + L-Serine -> CMP + H+ + Phosphatidylserine (dioctadec-11-enoyl, n-C18:1)  (cytosol)
   Genes: WP_072780692.1 or WP_072783599.1

78. Phosphatidylserine decarboxylase (n-C18:1), EC 4.1.1.65
   H+ + Phosphatidylserine (dioctadec-11-enoyl, n-C18:1) -> CO2 + Phosphatidylethanolamine (dioctadec-11-enoyl, n-C18:1)  (cytosol)
   Genes: WP_084560291.1

79. Phosphatidate phosphatase (n-C18:1)
   H2O + 1,2-dioctadec-11-enoyl-sn-glycerol 3-phosphate -> 1,2-Diacyl-sn-glycerol (dioctadec-11-enoyl, n-C18:1) + Phosphate  (cytosol)

80. Diacylglycerol kinase (n-C18:1)
   1,2-Diacyl-sn-glycerol (dioctadec-11-enoyl, n-C18:1) + ATP -> ADP + H+ + 1,2-dioctadec-11-enoyl-sn-glycerol 3-phosphate  (cytosol)
   Genes: WP_072786317.1 or WP_072787892.1

81. Acylphosphatase (C18:1)
   H2O + Octadecanoyl-phosphate (n-C18:1) -> 2 H+ + Octadecenoate (n-C18:1) + Phosphate  (cytosol)
   Genes: WP_072786683.1

82. 2-acyl-glycerophospho-ethanolamine acyltransferase (n-C18:1)
   2-Acyl-sn-glycero-3-phosphoethanolamine (n-C18:1) + ATP + Octadecenoate (n-C18:1) -> AMP + Phosphatidylethanolamine (dioctadec-11-enoyl, n-C18:1) + Diphosphate  (cytosol)
   Genes: WP_072780946.1

83. 2-acyl-glycerophospho-glycerol acyltransferase (n-C18:1)
   2-Acyl-sn-glycero-3-phosphoglycerol (n-C18:1) + ATP + Octadecenoate (n-C18:1) -> AMP + Phosphatidylglycerol (dioctadec-11-enoyl, n-C18:1) + Diphosphate  (cytosol)
   Genes: WP_072780946.1

84. Diacylglycerol kinase (n-C16:1)
   1,2-Diacyl-sn-glycerol (dihexadec-9-enoyl, n-C16:1) + ATP -> ADP + H+ + 1,2-dihexadec-9-enoyl-sn-glycerol 3-phosphate  (cytosol)
   Genes: WP_072786317.1 or WP_072787892.1

85. Glycerophosphodiester phosphodiesterase (Glycerophosphoglycerol), EC 3.1.4.46
   Glycerophosphoglycerol + H2O -> Glycerol + Glycerol 3-phosphate + H+  (cytosol)
   Genes: WP_072787283.1

86. Glycerol-3-phosphate dehydrogenase (NAD), EC 1.1.1.94
   Glycerol 3-phosphate + NAD+ <-> Dihydroxyacetone phosphate + H+ + NADH  (cytosol)
   Genes: WP_072780451.1 or WP_072788114.1

87. Glycerol-3-phosphate dehydrogenase (NADP), EC 1.1.1.94
   Dihydroxyacetone phosphate + H+ + NADPH -> Glycerol 3-phosphate + NADP+  (cytosol)
   Genes: WP_072788114.1

88. Glycerol 3 phosphate dehydrogenase  menaquinone 7
   Glycerol 3-phosphate + Menaquinone 7 -> Dihydroxyacetone phosphate + Menaquinol 7  (cytosol)
   Genes: WP_072780451.1

89. Lysophospholipase L2 (2-acylglycerophosphotidate, n-C12:0), EC 3.1.1.5
   2-dodecanoyl-sn-glycerol 3-phosphate + H2O -> Dodecanoate (n-C12:0) + Glycerol 3-phosphate + 2 H+  (cytosol)

90. Lysophospholipase L2 (2-acylglycerophosphotidate, n-C14:0), EC 3.1.1.5
   2-tetradecanoyl-sn-glycerol 3-phosphate + H2O -> Glycerol 3-phosphate + 2 H+ + Tetradecanoate (n-C14:0)  (cytosol)

91. Lysophospholipase L2 (2-acylglycerophosphotidate, n-C14:1), EC 3.1.1.5
   2-tetradec-7-enoyl-sn-glycerol 3-phosphate + H2O -> Glycerol 3-phosphate + 2 H+ + Tetradecenoate (n-C14:1)  (cytosol)

92. Lysophospholipase L2 (2-acylglycerophosphotidate, n-C16:0), EC 3.1.1.5
   2-hexadecanoyl-sn-glycerol 3-phosphate + H2O -> Glycerol 3-phosphate + 2 H+ + Hexadecanoate (n-C16:0)  (cytosol)

93. Lysophospholipase L2 (2-acylglycerophosphotidate, n-C16:1)
   2-hexadec-9-enoyl-sn-glycerol 3-phosphate + H2O -> Glycerol 3-phosphate + 2 H+ + Hexadecenoate (n-C16:1)  (cytosol)

94. Lysophospholipase L2 (2-acylglycerophosphotidate, n-C18:0), EC 3.1.1.5
   2-octadecanoyl-sn-glycerol 3-phosphate + H2O -> Glycerol 3-phosphate + 2 H+ + Octadecanoate (n-C18:0)  (cytosol)

95. Lysophospholipase L2 (2-acylglycerophosphotidate, n-C18:1)
   2-octadec-11-enoyl-sn-glycerol 3-phosphate + H2O -> Glycerol 3-phosphate + 2 H+ + Octadecenoate (n-C18:1)  (cytosol)

96. Lysophospholipase L2 (2-acylglycerophosphoethanolamine, n-C16:0), EC 3.1.1.5
   2-Acyl-sn-glycero-3-phosphoethanolamine (n-C16:0) + H2O -> Sn-Glycero-3-phosphoethanolamine + H+ + Hexadecanoate (n-C16:0)  (cytosol)
   Genes: WP_072789139.1

97. Glycerophosphodiester phosphodiesterase (Glycerophosphoethanolamine), EC 3.1.4.46
   Sn-Glycero-3-phosphoethanolamine + H2O -> Ethanolamine + Glycerol 3-phosphate + H+  (cytosol)
   Genes: WP_072781198.1 or WP_072787283.1

98. Lysophospholipase L2 (2-acylglycerophosphoethanolamine, n-C18:0), EC 3.1.1.5
   2-Acyl-sn-glycero-3-phosphoethanolamine (n-C18:0) + H2O -> Sn-Glycero-3-phosphoethanolamine + H+ + Octadecanoate (n-C18:0)  (cytosol)
   Genes: WP_072789139.1

99. Phosphatidylglycerol phosphate phosphatase (periplasm, n-C14:0), EC 3.1.3.27
   H2O + Phosphatidylglycerophosphate (didodecanoyl, n-C12:0) -> Phosphatidylglycerol (didodecanoyl, n-C12:0) + Phosphate  (periplasm)

100. Phospholipase A1 (phosphatidylglycerol, n-C12:0) (periplasm)
   H2O + Phosphatidylglycerol (didodecanoyl, n-C12:0) -> 2-Acyl-sn-glycero-3-phosphoglycerol (n-C12:0) + Dodecanoate (n-C12:0) + H+  (periplasm)
   Genes: WP_072781832.1

101. Phospholipase A2 (phosphatidylglycerol, n-C12:0) (periplasm)
   H2O + Phosphatidylglycerol (didodecanoyl, n-C12:0) -> 1-Acyl-sn-glycero-3-phosphoglycerol (n-C12:0) + Dodecanoate (n-C12:0) + H+  (periplasm)
   Genes: WP_072781832.1

102. Lysophospholipase L1 (2-acylglycerophosphoglycerol, n-C12:0) (periplasm)
   1-Acyl-sn-glycero-3-phosphoglycerol (n-C12:0) + H2O -> Dodecanoate (n-C12:0) + Glycerophosphoglycerol + H+  (periplasm)
   Genes: WP_072781721.1

103. Phosphatidylglycerol phosphate phosphatase (periplasm, n-C14:0)
   H2O + Phosphatidylglycerophosphate (ditetradecanoyl, n-C14:0) -> Phosphatidylglycerol (ditetradecanoyl, n-C14:0) + Phosphate  (periplasm)

104. Phospholipase A1 (phosphatidylglycerol, n-C14:0) (periplasm)
   H2O + Phosphatidylglycerol (ditetradecanoyl, n-C14:0) -> 2-Acyl-sn-glycero-3-phosphoglycerol (n-C14:0) + H+ + Tetradecanoate (n-C14:0)  (periplasm)
   Genes: WP_072781832.1

105. Phospholipase A2 (phosphatidylglycerol, n-C14:0) (periplasm)
   H2O + Phosphatidylglycerol (ditetradecanoyl, n-C14:0) -> 1-Acyl-sn-glycero-3-phosphoglycerol (n-C14:0) + H+ + Tetradecanoate (n-C14:0)  (periplasm)
   Genes: WP_072781832.1

106. Lysophospholipase L1 (2-acylglycerophosphoglycerol, n-C14:0) (periplasm)
   1-Acyl-sn-glycero-3-phosphoglycerol (n-C14:0) + H2O -> Glycerophosphoglycerol + H+ + Tetradecanoate (n-C14:0)  (periplasm)
   Genes: WP_072781721.1

107. Phosphatidylglycerol phosphate phosphatase (periplasm, n-C14:1)
   H2O + Phosphatidylglycerophosphate (ditetradec-7-enoyl, n-C14:1) -> Phosphatidylglycerol (ditetradec-7-enoyl, n-C14:1) + Phosphate  (periplasm)

108. Phospholipase A1 (phosphatidylglycerol, n-C14:1) (periplasm)
   H2O + Phosphatidylglycerol (ditetradec-7-enoyl, n-C14:1) -> 2-Acyl-sn-glycero-3-phosphoglycerol (n-C14:1) + H+ + Tetradecenoate (n-C14:1)  (periplasm)
   Genes: WP_072781832.1

109. Phospholipase A2 (phosphatidylglycerol, n-C14:1) (periplasm)
   H2O + Phosphatidylglycerol (ditetradec-7-enoyl, n-C14:1) -> 1-Acyl-sn-glycero-3-phosphoglycerol (n-C14:1) + H+ + Tetradecenoate (n-C14:1)  (periplasm)
   Genes: WP_072781832.1

110. Lysophospholipase L1 (2-acylglycerophosphoglycerol, n-C14:1) (periplasm)
   1-Acyl-sn-glycero-3-phosphoglycerol (n-C14:1) + H2O -> Glycerophosphoglycerol + H+ + Tetradecenoate (n-C14:1)  (periplasm)
   Genes: WP_072781721.1

111. Phosphatidylglycerol phosphate phosphatase (periplasm, n-C16:0), EC 3.1.3.27
   H2O + Phosphatidylglycerophosphate (dihexadecanoyl, n-C16:0) -> Phosphatidylglycerol (dihexadecanoyl, n-C16:0) + Phosphate  (periplasm)

112. Phospholipase A1 (phosphatidylglycerol, n-C16:0) (periplasm)
   H2O + Phosphatidylglycerol (dihexadecanoyl, n-C16:0) -> 2-Acyl-sn-glycero-3-phosphoglycerol (n-C16:0) + H+ + Hexadecanoate (n-C16:0)  (periplasm)
   Genes: WP_072781832.1

113. Phospholipase A2 (phosphatidylglycerol, n-C16:0) (periplasm)
   H2O + Phosphatidylglycerol (dihexadecanoyl, n-C16:0) -> 1-Acyl-sn-glycero-3-phosphoglycerol (n-C16:0) + H+ + Hexadecanoate (n-C16:0)  (periplasm)
   Genes: WP_072781832.1

114. Lysophospholipase L1 (2-acylglycerophosphoglycerol, n-C16:0) (periplasm)
   1-Acyl-sn-glycero-3-phosphoglycerol (n-C16:0) + H2O -> Glycerophosphoglycerol + H+ + Hexadecanoate (n-C16:0)  (periplasm)
   Genes: WP_072781721.1

115. Phosphatidylglycerol phosphate phosphatase (periplasm, n-C16:1), EC 3.1.3.27
   H2O + Phosphatidylglycerophosphate (dihexadec-9-enoyl, n-C16:1) -> Phosphatidylglycerol (dihexadec-9-enoyl, n-C16:1) + Phosphate  (periplasm)

116. Phospholipase A1 (phosphatidylglycerol, n-C16:1) (periplasm)
   H2O + Phosphatidylglycerol (dihexadec-9-enoyl, n-C16:1) -> 2-Acyl-sn-glycero-3-phosphoglycerol (n-C16:1) + H+ + Hexadecenoate (n-C16:1)  (periplasm)
   Genes: WP_072781832.1

117. Phospholipase A2 (phosphatidylglycerol, n-C16:1) (periplasm)
   H2O + Phosphatidylglycerol (dihexadec-9-enoyl, n-C16:1) -> 1-Acyl-sn-glycero-3-phosphoglycerol (n-C16:1) + H+ + Hexadecenoate (n-C16:1)  (periplasm)
   Genes: WP_072781832.1

118. Lysophospholipase L1 (2-acylglycerophosphoglycerol, n-C16:1) (periplasm)
   1-Acyl-sn-glycero-3-phosphoglycerol (n-C16:1) + H2O -> Glycerophosphoglycerol + H+ + Hexadecenoate (n-C16:1)  (periplasm)
   Genes: WP_072781721.1

119. Phosphatidylglycerol phosphate phosphatase (periplasm, n-C18:0), EC 3.1.3.27
   H2O + Phosphatidylglycerophosphate (dioctadecanoyl, n-C18:0) -> Phosphatidylglycerol (dioctadecanoyl, n-C18:0) + Phosphate  (periplasm)

120. Phospholipase A1 (phosphatidylglycerol, n-C18:0) (periplasm)
   H2O + Phosphatidylglycerol (dioctadecanoyl, n-C18:0) -> 2-Acyl-sn-glycero-3-phosphoglycerol (n-C18:0) + H+ + Octadecanoate (n-C18:0)  (periplasm)
   Genes: WP_072781832.1

121. Phospholipase A2 (phosphatidylglycerol, n-C18:0) (periplasm)
   H2O + Phosphatidylglycerol (dioctadecanoyl, n-C18:0) -> 1-Acyl-sn-glycero-3-phosphoglycerol (n-C18:0) + H+ + Octadecanoate (n-C18:0)  (periplasm)
   Genes: WP_072781832.1

122. Lysophospholipase L1 (2-acylglycerophosphoglycerol, n-C18:0) (periplasm)
   1-Acyl-sn-glycero-3-phosphoglycerol (n-C18:0) + H2O -> Glycerophosphoglycerol + H+ + Octadecanoate (n-C18:0)  (periplasm)
   Genes: WP_072781721.1

123. Phosphatidylglycerol phosphate phosphatase (periplasm, n-C18:1), EC 3.1.3.27
   H2O + Phosphatidylglycerophosphate (dioctadec-11-enoyl, n-C18:1) -> Phosphatidylglycerol (dioctadec-11-enoyl, n-C18:1) + Phosphate  (periplasm)

124. Phospholipase A1 (phosphatidylglycerol, n-C18:1) (periplasm)
   H2O + Phosphatidylglycerol (dioctadec-11-enoyl, n-C18:1) -> 2-Acyl-sn-glycero-3-phosphoglycerol (n-C18:1) + H+ + Octadecenoate (n-C18:1)  (periplasm)
   Genes: WP_072781832.1

125. Phospholipase A2 (phosphatidylglycerol, n-C18:1) (periplasm)
   H2O + Phosphatidylglycerol (dioctadec-11-enoyl, n-C18:1) -> 1-Acyl-sn-glycero-3-phosphoglycerol (n-C18:1) + H+ + Octadecenoate (n-C18:1)  (periplasm)
   Genes: WP_072781832.1

126. Lysophospholipase L1 (2-acylglycerophosphoglycerol, n-C18:1) (periplasm)
   1-Acyl-sn-glycero-3-phosphoglycerol (n-C18:1) + H2O -> Glycerophosphoglycerol + H+ + Octadecenoate (n-C18:1)  (periplasm)
   Genes: WP_072781721.1

127. Phospholipase A1 (phosphatidate, n-C12:0) (periplasm), EC 3.1.1.32
   H2O + 1,2-didodecanoyl-sn-glycerol 3-phosphate -> 2-dodecanoyl-sn-glycerol 3-phosphate + Dodecanoate (n-C12:0)  (periplasm)
   Genes: WP_072781832.1

128. Phospholipase A1 (phosphatidate, n-C14:0) (periplasm), EC 3.1.1.32
   H2O + 1,2-ditetradecanoyl-sn-glycerol 3-phosphate -> 2-tetradecanoyl-sn-glycerol 3-phosphate + Tetradecanoate (n-C14:0)  (periplasm)
   Genes: WP_072781832.1

129. Phospholipase A1 (phosphatidate, n-C14:1) (periplasm), EC 3.1.1.32
   H2O + 1,2-ditetradec-7-enoyl-sn-glycerol 3-phosphate -> 2-tetradec-7-enoyl-sn-glycerol 3-phosphate + Tetradecenoate (n-C14:1)  (periplasm)
   Genes: WP_072781832.1

130. Phospholipase A1 (phosphatidate, n-C16:0) (periplasm), EC 3.1.1.32
   H2O + 1,2-dihexadecanoyl-sn-glycerol 3-phosphate -> 2-hexadecanoyl-sn-glycerol 3-phosphate + Hexadecanoate (n-C16:0)  (periplasm)
   Genes: WP_072781832.1

131. Phospholipase A1 (phosphatidate, n-C16:1) (periplasm)
   H2O + 1,2-dihexadec-9-enoyl-sn-glycerol 3-phosphate -> 2-hexadec-9-enoyl-sn-glycerol 3-phosphate + Hexadecenoate (n-C16:1)  (periplasm)
   Genes: WP_072781832.1

132. Phospholipase A1 (phosphatidate, n-C18:0) (periplasm), EC 3.1.1.32
   H2O + 1,2-dioctadecanoyl-sn-glycerol 3-phosphate -> 2-octadecanoyl-sn-glycerol 3-phosphate + Octadecanoate (n-C18:0)  (periplasm)
   Genes: WP_072781832.1

133. Phospholipase A1 (phosphatidate, n-C18:1) (periplasm)
   H2O + 1,2-dioctadec-11-enoyl-sn-glycerol 3-phosphate -> 2-octadec-11-enoyl-sn-glycerol 3-phosphate + Octadecenoate (n-C18:1)  (periplasm)
   Genes: WP_072781832.1

134. Phospholipase A1 (phosphatidylethanolamine, n-C12:0) (periplasm)
   H2O + Phosphatidylethanolamine (didodecanoyl, n-C12:0) -> 2-Acyl-sn-glycero-3-phosphoethanolamine (n-C12:0) + Dodecanoate (n-C12:0) + H+  (periplasm)
   Genes: WP_072781832.1

135. Phospholipase A1 (phosphatidylethanolamine, n-C14:0) (periplasm)
   H2O + Phosphatidylethanolamine (ditetradecanoyl, n-C14:0) -> 2-Acyl-sn-glycero-3-phosphoethanolamine (n-C14:0) + H+ + Tetradecanoate (n-C14:0)  (periplasm)
   Genes: WP_072781832.1

136. Phospholipase A1 (phosphatidylethanolamine, n-C14:1) (periplasm)
   H2O + Phosphatidylethanolamine (ditetradec-7-enoyl, n-C14:1) -> 2-Acyl-sn-glycero-3-phosphoethanolamine (n-C14:1) + H+ + Tetradecenoate (n-C14:1)  (periplasm)
   Genes: WP_072781832.1

137. Phospholipase A1 (phosphatidylethanolamine, n-C16:0) (periplasm), EC 3.1.1.32
   H2O + Phosphatidylethanolamine (dihexadecanoyl, n-C16:0) -> 2-Acyl-sn-glycero-3-phosphoethanolamine (n-C16:0) + H+ + Hexadecanoate (n-C16:0)  (periplasm)
   Genes: WP_072781832.1

138. Phospholipase A1 (phosphatidylethanolamine, n-C16:1) (periplasm)
   H2O + Phosphatidylethanolamine (dihexadec-9enoyl, n-C16:1) -> 2-Acyl-sn-glycero-3-phosphoethanolamine (n-C16:1) + H+ + Hexadecenoate (n-C16:1)  (periplasm)
   Genes: WP_072781832.1

139. Phospholipase A1 (phosphatidylethanolamine, n-C18:0) (periplasm), EC 3.1.1.32
   H2O + Phosphatidylethanolamine (dioctadecanoyl, n-C18:0) -> 2-Acyl-sn-glycero-3-phosphoethanolamine (n-C18:0) + H+ + Octadecanoate (n-C18:0)  (periplasm)
   Genes: WP_072781832.1

140. Phospholipase A1 (phosphatidylethanolamine, n-C18:1) (periplasm)
   H2O + Phosphatidylethanolamine (dioctadec-11-enoyl, n-C18:1) -> 2-Acyl-sn-glycero-3-phosphoethanolamine (n-C18:1) + H+ + Octadecenoate (n-C18:1)  (periplasm)
   Genes: WP_072781832.1

141. Phospholipase A2 (phosphatidate, n-C12:0) (periplasm), EC 3.1.1.4
   H2O + 1,2-didodecanoyl-sn-glycerol 3-phosphate -> 1-dodecanoyl-sn-glycerol 3-phosphate + Dodecanoate (n-C12:0) + H+  (periplasm)
   Genes: WP_072781832.1

142. Lysophospholipase L1 (2-acylglycerophosphotidate, n-C12:0) (periplasm), EC 3.1.1.5
   1-dodecanoyl-sn-glycerol 3-phosphate + H2O -> Dodecanoate (n-C12:0) + Glycerol 3-phosphate + H+  (periplasm)
   Genes: WP_072781721.1

143. Phospholipase A2 (phosphatidate, n-C14:0) (periplasm), EC 3.1.1.4
   H2O + 1,2-ditetradecanoyl-sn-glycerol 3-phosphate -> 1-tetradecanoyl-sn-glycerol 3-phosphate + H+ + Tetradecanoate (n-C14:0)  (periplasm)
   Genes: WP_072781832.1

144. Lysophospholipase L1 (2-acylglycerophosphotidate, n-C14:0) (periplasm), EC 3.1.1.5
   1-tetradecanoyl-sn-glycerol 3-phosphate + H2O -> Glycerol 3-phosphate + H+ + Tetradecanoate (n-C14:0)  (periplasm)
   Genes: WP_072781721.1

145. Phospholipase A2 (phosphatidate, n-C14:1) (periplasm), EC 3.1.1.4
   H2O + 1,2-ditetradec-7-enoyl-sn-glycerol 3-phosphate -> 1-tetradec-7-enoyl-sn-glycerol 3-phosphate + H+ + Tetradecenoate (n-C14:1)  (periplasm)
   Genes: WP_072781832.1

146. Lysophospholipase L1 (2-acylglycerophosphotidate, n-C14:1) (periplasm), EC 3.1.1.5
   1-tetradec-7-enoyl-sn-glycerol 3-phosphate + H2O -> Glycerol 3-phosphate + H+ + Tetradecenoate (n-C14:1)  (periplasm)
   Genes: WP_072781721.1

147. Phospholipase A2 (phosphatidate, n-C16:0) (periplasm), EC 3.1.1.4
   H2O + 1,2-dihexadecanoyl-sn-glycerol 3-phosphate -> 1-hexadecanoyl-sn-glycerol 3-phosphate + H+ + Hexadecanoate (n-C16:0)  (periplasm)
   Genes: WP_072781832.1

148. Lysophospholipase L1 (2-acylglycerophosphotidate, n-C16:0) (periplasm), EC 3.1.1.5
   1-hexadecanoyl-sn-glycerol 3-phosphate + H2O -> Glycerol 3-phosphate + H+ + Hexadecanoate (n-C16:0)  (periplasm)
   Genes: WP_072781721.1

149. Phospholipase A2 (phosphatidate, n-C16:1) (periplasm)
   H2O + 1,2-dihexadec-9-enoyl-sn-glycerol 3-phosphate -> 1-hexadec-9-enoyl-sn-glycerol 3-phosphate + H+ + Hexadecenoate (n-C16:1)  (periplasm)
   Genes: WP_072781832.1

150. Lysophospholipase L1 (2-acylglycerophosphotidate, n-C16:1) (periplasm)
   1-hexadec-9-enoyl-sn-glycerol 3-phosphate + H2O -> Glycerol 3-phosphate + H+ + Hexadecenoate (n-C16:1)  (periplasm)
   Genes: WP_072781721.1

151. Phospholipase A2 (phosphatidate, n-C18:0) (periplasm), EC 3.1.1.4
   H2O + 1,2-dioctadecanoyl-sn-glycerol 3-phosphate -> 1-octadecanoyl-sn-glycerol 3-phosphate + H+ + Octadecanoate (n-C18:0)  (periplasm)
   Genes: WP_072781832.1

152. Lysophospholipase L1 (2-acylglycerophosphotidate, n-C18:0) (periplasm), EC 3.1.1.5
   1-octadecanoyl-sn-glycerol 3-phosphate + H2O -> Glycerol 3-phosphate + H+ + Octadecanoate (n-C18:0)  (periplasm)
   Genes: WP_072781721.1

153. Phospholipase A2 (phosphatidate, n-C18:1) (periplasm)
   H2O + 1,2-dioctadec-11-enoyl-sn-glycerol 3-phosphate -> 1-octadec-11-enoyl-sn-glycerol 3-phosphate + H+ + Octadecenoate (n-C18:1)  (periplasm)
   Genes: WP_072781832.1

154. Lysophospholipase L1 (2-acylglycerophosphotidate, n-C18:1) (periplasm)
   1-octadec-11-enoyl-sn-glycerol 3-phosphate + H2O -> Glycerol 3-phosphate + H+ + Octadecenoate (n-C18:1)  (periplasm)
   Genes: WP_072781721.1

155. Phospholipase A2 (phosphatidylethanolamine, n-C12:0) (periplasm)
   H2O + Phosphatidylethanolamine (didodecanoyl, n-C12:0) -> 1-Acyl-sn-glycero-3-phosphoethanolamine (n-C12:0) + Dodecanoate (n-C12:0) + H+  (periplasm)
   Genes: WP_072781832.1

156. Lysophospholipase L1 (2-acylglycerophosphoethanolamine, n-C12:0) (periplasm)
   1-Acyl-sn-glycero-3-phosphoethanolamine (n-C12:0) + H2O -> Dodecanoate (n-C12:0) + Sn-Glycero-3-phosphoethanolamine + H+  (periplasm)
   Genes: WP_072781721.1

157. Phospholipase A2 (phosphatidylethanolamine, n-C14:0) (periplasm)
   H2O + Phosphatidylethanolamine (ditetradecanoyl, n-C14:0) -> 1-Acyl-sn-glycero-3-phosphoethanolamine (n-C14:0) + H+ + Tetradecanoate (n-C14:0)  (periplasm)
   Genes: WP_072781832.1

158. Lysophospholipase L1 (2-acylglycerophosphoethanolamine, n-C14:0) (periplasm)
   1-Acyl-sn-glycero-3-phosphoethanolamine (n-C14:0) + H2O -> Sn-Glycero-3-phosphoethanolamine + H+ + Tetradecanoate (n-C14:0)  (periplasm)
   Genes: WP_072781721.1

159. Phospholipase A2 (phosphatidylethanolamine, n-C14:1) (periplasm)
   H2O + Phosphatidylethanolamine (ditetradec-7-enoyl, n-C14:1) -> 1-Acyl-sn-glycero-3-phosphoethanolamine (n-C14:1) + H+ + Tetradecenoate (n-C14:1)  (periplasm)
   Genes: WP_072781832.1

160. Lysophospholipase L1 (2-acylglycerophosphoethanolamine, n-C14:1) (periplasm)
   1-Acyl-sn-glycero-3-phosphoethanolamine (n-C14:1) + H2O -> Sn-Glycero-3-phosphoethanolamine + H+ + Tetradecenoate (n-C14:1)  (periplasm)
   Genes: WP_072781721.1

161. Phospholipase A2 (phosphatidylethanolamine, n-C16:0) (periplasm)
   H2O + Phosphatidylethanolamine (dihexadecanoyl, n-C16:0) -> 1-Acyl-sn-glycero-3-phosphoethanolamine (n-C16:0) + H+ + Hexadecanoate (n-C16:0)  (periplasm)
   Genes: WP_072781832.1

162. Lysophospholipase L1 (2-acylglycerophosphoethanolamine, n-C16:0) (periplasm)
   1-Acyl-sn-glycero-3-phosphoethanolamine (n-C16:0) + H2O -> Sn-Glycero-3-phosphoethanolamine + H+ + Hexadecanoate (n-C16:0)  (periplasm)
   Genes: WP_072781721.1

163. Phospholipase A2 (phosphatidylethanolamine, n-C16:1) (periplasm)
   H2O + Phosphatidylethanolamine (dihexadec-9enoyl, n-C16:1) -> 1-Acyl-sn-glycero-3-phosphoethanolamine (n-C16:1) + H+ + Hexadecenoate (n-C16:1)  (periplasm)
   Genes: WP_072781832.1

164. Lysophospholipase L1 (2-acylglycerophosphoethanolamine, n-C16:1) (periplasm)
   1-Acyl-sn-glycero-3-phosphoethanolamine (n-C16:1) + H2O -> Sn-Glycero-3-phosphoethanolamine + H+ + Hexadecenoate (n-C16:1)  (periplasm)
   Genes: WP_072781721.1

165. Phospholipase A2 (phosphatidylethanolamine, n-C18:0) (periplasm)
   H2O + Phosphatidylethanolamine (dioctadecanoyl, n-C18:0) -> 1-Acyl-sn-glycero-3-phosphoethanolamine (n-C18:0) + H+ + Octadecanoate (n-C18:0)  (periplasm)
   Genes: WP_072781832.1

166. Lysophospholipase L1 (2-acylglycerophosphoethanolamine, n-C18:0) (periplasm)
   1-Acyl-sn-glycero-3-phosphoethanolamine (n-C18:0) + H2O -> Sn-Glycero-3-phosphoethanolamine + H+ + Octadecanoate (n-C18:0)  (periplasm)
   Genes: WP_072781721.1

167. Phospholipase A2 (phosphatidylethanolamine, n-C18:1) (periplasm)
   H2O + Phosphatidylethanolamine (dioctadec-11-enoyl, n-C18:1) -> 1-Acyl-sn-glycero-3-phosphoethanolamine (n-C18:1) + H+ + Octadecenoate (n-C18:1)  (periplasm)
   Genes: WP_072781832.1

168. Lysophospholipase L1 (2-acylglycerophosphoethanolamine, n-C18:1) (periplasm)
   1-Acyl-sn-glycero-3-phosphoethanolamine (n-C18:1) + H2O -> Sn-Glycero-3-phosphoethanolamine + H+ + Octadecenoate (n-C18:1)  (periplasm)
   Genes: WP_072781721.1

Subsystem: Glycerophospholipid metabolism